Prephenate biosynthesis in Cohnella lupini

Class: Metabolic intermediate biosynthesis. Proteins placed by automatic annotation (unreviewed entries).

Sub-pathway: prephenate from chorismate
Step 1 of 1: chorismate mutase (EC 5.4.99.5). Genes: DFP95_106229 (A0A3D9IFB0)
  chorismate = prephenate [RHEA:13897]
